Fructose and mannose metabolism - Diaphorobacter nitroreducens
KEGG pathway dpy00051
Organism: Diaphorobacter nitroreducens (Prokaryotes > Bacteria > Betaproteobacteria > Diaphorobacter)
Derived from the reference map by orthology, which does not show that the pathway is active here.
Class: Metabolism > Carbohydrate metabolism

Reactions:
D-Mannose 6-phosphate <=> D-Mannose 1-phosphate (R01818, EC 5.4.2.8). Catalysed by phosphomannomutase: BA022_04955.
D-Fructose 6-phosphate => D-Fructose 1,6-bisphosphate. ATP + D-Fructose 6-phosphate <=> ADP + D-Fructose 1,6-bisphosphate (R00756, EC 2.7.1.11). Catalysed by ATP-dependent phosphofructokinase / diphosphate-dependent phosphofructokinase: BA022_00685.
D-Fructose 1,6-bisphosphate => D-Fructose 6-phosphate. D-Fructose 1,6-bisphosphate + H2O <=> D-Fructose 6-phosphate + Orthophosphate (R00762, EC 3.1.3.11). Catalysed by fructose-1,6-bisphosphatase I: BA022_02440.
D-Fructose 6-phosphate <=> D-Fructose 1,6-bisphosphate. Diphosphate + D-Fructose 6-phosphate <=> Orthophosphate + D-Fructose 1,6-bisphosphate (R00764, EC 2.7.1.90). Catalysed by ATP-dependent phosphofructokinase / diphosphate-dependent phosphofructokinase: BA022_00685.
D-Fructose 1,6-bisphosphate <=> D-Glyceraldehyde 3-phosphate. D-Fructose 1,6-bisphosphate <=> Glycerone phosphate + D-Glyceraldehyde 3-phosphate (R01068, EC 4.1.2.13). Catalysed by fructose-bisphosphate aldolase, class II: BA022_16070.
D-Glyceraldehyde 3-phosphate <=> Glycerone phosphate (R01015, EC 5.3.1.1). Catalysed by triosephosphate isomerase (TIM): BA022_10440.
D-Fructose 1-phosphate <=> Glycerone phosphate + D-Glyceraldehyde (R02568, EC 4.1.2.13). Catalysed by fructose-bisphosphate aldolase, class II: BA022_16070.
D-Mannose => D-Mannose 6-phosphate. Protein N(pi)-phospho-L-histidine + D-Mannose <=> Protein histidine + D-Mannose 6-phosphate (R02630, EC 2.7.1.191). Catalysed by mannose PTS system EIIA component: BA022_13455.
2,4-Diketo-3-deoxy-L-fuconate => (S)-Lactate. 2,4-Diketo-3-deoxy-L-fuconate + H2O <=> (S)-Lactate + Pyruvate (R10691, EC 3.7.1.26). Catalysed by 2,4-didehydro-3-deoxy-L-rhamnonate hydrolase: BA022_06020.
